Methylmalonate-semialdehyde dehydrogenase [acylating], mitochondrial (Aldh6a1, UniProt Q02253)

Organism: Rattus norvegicus
EC: 1.2.1.18; 1.2.1.27
Copies in the complex: 4

Function
Plays a role in valine and pyrimidine metabolism. Binds fatty acyl-CoA.

Reactions catalysed
Malonic semialdehyde + Coenzyme A + NAD => Acetyl-CoA + Carbon dioxide + NADH
(S)-Methylmalonic acid semialdehyde + Water + NAD + Coenzyme A => Propionyl-CoA + NADH + Hydrogen carbonate